External stimuli response > temperature > cold response > cold-responsive mRNA chaperone (CSD)
Actinidia chinensis, MapMan bin assignment (PLAZA 5.0)

Identifier: 26.4.3.2
Parent bin: External stimuli response > temperature > cold response

Genes assigned to this bin (9):
- Actinidia00609
- Actinidia03493
- Actinidia12360
- Actinidia17437
- Actinidia22969
- Actinidia23684
- Actinidia28707
- Actinidia29446
- Actinidia32240
